Organism: Pseudovibrio denitrificans. Proteins placed by automatic annotation (unreviewed entries).

Sub-pathway: XMP from IMP
Step 1 of 1: IMP dehydrogenase (EC 1.1.1.205). Genes: guaB (SAMN05444141_101578, A0A1I6Y1R4)
  IMP + NAD(+) + H2O = XMP + NADH + H(+) [RHEA:11708]

Pathway: XMP biosynthesis via de novo pathway (purine metabolism) in Pseudovibrio denitrificans.
